Organism: Acer truncatum
Source: MapMan bin assignment (PLAZA 5.0)

Genes assigned to this bin (1):
- Atru.chr1.3485

MapMan bin: Cell cycle organisation > organellar DNA replication > genome stability maintenance > RecA-activity effector (RadA)
Identifier: 13.5.8.4
Parent bin: Cell cycle organisation > organellar DNA replication > genome stability maintenance
